MapMan bin: DNA damage response > nucleotide excision repair (NER) > multi-functional TFIIh complex > core module > subunit TFB4
Species: Chenopodium quinoa
Database: MapMan bin assignment (PLAZA 5.0)
Identifier: 14.6.3.2.6
Parent bin: DNA damage response > nucleotide excision repair (NER) > multi-functional TFIIh complex > core module

Genes assigned to this bin (2):
- AUR62027890
- AUR62019050
